Fructose and mannose metabolism - Mesorhizobium australicum
KEGG pathway mam00051
Organism: Mesorhizobium australicum (Prokaryotes > Bacteria > Alphaproteobacteria > Mesorhizobium)
Derived from the reference map by orthology, which does not show that the pathway is active here.
Only part of this genome's gene assignments is listed here.
Class: Metabolism > Carbohydrate metabolism

GDP-Man biosynthesis, Fru-6P => GDP-Man (module M01000, complete in this genome)
1) D-Fructose 6-phosphate <=> D-Mannose 6-phosphate. D-Mannose 6-phosphate <=> D-Fructose 6-phosphate (R00772, EC 5.3.1.8). Catalysed by mannose-1-phosphate guanylyltransferase / mannose-6-phosphate isomerase: Mesau_05022.
2) D-Mannose 6-phosphate <=> D-Mannose 1-phosphate (R01818, EC 5.4.2.8). Catalysed by phosphomannomutase: Mesau_05021; phosphomannomutase / phosphoglucomutase: Mesau_04985.
3) D-Mannose 1-phosphate => GDP-mannose. GTP + D-Mannose 1-phosphate <=> Diphosphate + GDP-mannose (R00885, EC 2.7.7.13). Catalysed by mannose-1-phosphate guanylyltransferase / mannose-6-phosphate isomerase: Mesau_05022.

GDP-D-Rha biosynthesis, GDP-Man => GDP-D-Rha (module M01018, complete in this genome)
1) GDP-mannose => GDP-4-dehydro-6-deoxy-D-mannose. GDP-mannose <=> GDP-4-dehydro-6-deoxy-D-mannose + H2O (R00888, EC 4.2.1.47). Catalysed by GDPmannose 4,6-dehydratase: Mesau_05023.
2) GDP-4-dehydro-6-deoxy-D-mannose <=> GDP-6-deoxy-D-mannose. GDP-6-deoxy-D-mannose + NAD+ <=> GDP-4-dehydro-6-deoxy-D-mannose + NADH + H+ (R03397, EC 1.1.1.281). Catalysed by GDP-4-dehydro-6-deoxy-D-mannose reductase: Mesau_05024. Alternatively: GDP-6-deoxy-D-mannose + NADP+ <=> GDP-4-dehydro-6-deoxy-D-mannose + NADPH + H+ (R03399, EC 1.1.1.281). Catalysed by GDP-4-dehydro-6-deoxy-D-mannose reductase: Mesau_05024.

Further reactions
- D-Fructose => D-Fructose 6-phosphate. ATP + D-Fructose <=> ADP + D-Fructose 6-phosphate (R00760, EC 2.7.1.4). Catalysed by fructokinase: Mesau_05010.
- D-Fructose 6-phosphate => D-Fructose 1,6-bisphosphate. ATP + D-Fructose 6-phosphate <=> ADP + D-Fructose 1,6-bisphosphate (R00756, EC 2.7.1.11). Catalysed by ATP-dependent phosphofructokinase / diphosphate-dependent phosphofructokinase: Mesau_00632.
- D-Fructose 1,6-bisphosphate => D-Fructose 6-phosphate. D-Fructose 1,6-bisphosphate + H2O <=> D-Fructose 6-phosphate + Orthophosphate (R00762, EC 3.1.3.11). Catalysed by fructose-1,6-bisphosphatase II / sedoheptulose-1,7-bisphosphatase: Mesau_03804.
- D-Fructose 6-phosphate <=> D-Fructose 1,6-bisphosphate. Diphosphate + D-Fructose 6-phosphate <=> Orthophosphate + D-Fructose 1,6-bisphosphate (R00764, EC 2.7.1.90). Catalysed by ATP-dependent phosphofructokinase / diphosphate-dependent phosphofructokinase: Mesau_00632.
- D-Fructose 1,6-bisphosphate <=> D-Glyceraldehyde 3-phosphate. D-Fructose 1,6-bisphosphate <=> Glycerone phosphate + D-Glyceraldehyde 3-phosphate (R01068, EC 4.1.2.13). Catalysed by fructose-bisphosphate aldolase, class I: Mesau_01432; fructose-bisphosphate aldolase, class II: Mesau_05280; fructose-bisphosphate aldolase, class I: Mesau_05321.
- D-Glyceraldehyde 3-phosphate <=> Glycerone phosphate (R01015, EC 5.3.1.1). Catalysed by triosephosphate isomerase (TIM): Mesau_04050.
- D-Fructose 1-phosphate <=> Glycerone phosphate + D-Glyceraldehyde (R02568, EC 4.1.2.13). Catalysed by fructose-bisphosphate aldolase, class I: Mesau_01432; fructose-bisphosphate aldolase, class II: Mesau_05280; fructose-bisphosphate aldolase, class I: Mesau_05321.
- D-Mannose => D-Mannose 6-phosphate. Protein N(pi)-phospho-L-histidine + D-Mannose <=> Protein histidine + D-Mannose 6-phosphate (R02630, EC 2.7.1.191). Catalysed by mannose PTS system EIIA component: Mesau_00388.
- L-Rhamnose <=> L-Rhamnulose (R02437, EC 5.3.1.14). Catalysed by L-rhamnose isomerase / sugar isomerase: Mesau_05965.
- 2-Dehydro-3-deoxy-L-rhamnonate => 2,4-Diketo-3-deoxy-L-fuconate. 2-Dehydro-3-deoxy-L-rhamnonate + NAD+ <=> 2,4-Diketo-3-deoxy-L-fuconate + NADH + H+ (R11339, EC 1.1.1.401). Catalysed by 2-dehydro-3-deoxy-L-rhamnonate dehydrogenase (NAD+): Mesau_00256.
- 2,4-Diketo-3-deoxy-L-fuconate => (S)-Lactate. 2,4-Diketo-3-deoxy-L-fuconate + H2O <=> (S)-Lactate + Pyruvate (R10691, EC 3.7.1.26). Catalysed by 2,4-didehydro-3-deoxy-L-rhamnonate hydrolase: Mesau_00687.
- D-Sorbitol <=> D-Fructose. D-Sorbitol + NAD+ <=> D-Fructose + NADH + H+ (R00875, EC 1.1.1.-). Catalysed by galactitol 2-dehydrogenase / sorbitol dehydrogenase: Mesau_00523.
- alpha-D-Glucose <=> D-Fructose (R00878, EC 5.3.1.5). Catalysed by xylose isomerase: Mesau_00639.
- D-Sorbitol => Sorbitol 6-phosphate. Protein N(pi)-phospho-L-histidine + D-Sorbitol <=> Protein histidine + Sorbitol 6-phosphate (R05820, EC 2.7.1.198). Catalysed by glucitol/sorbitol PTS system EIIA component: Mesau_01540; glucitol/sorbitol PTS system EIIB component: Mesau_01539.
- L-Fucose => L-Fucono-1,5-lactone. L-Fucose + NAD+ <=> L-Fucono-1,5-lactone + NADH + H+ (R08926, EC 1.1.1.122). Catalysed by D-threo-aldose 1-dehydrogenase: Mesau_01754, Mesau_04476.
- 2-Dehydro-3-deoxy-L-fuconate => 2,4-Diketo-3-deoxy-L-fuconate. 2-Dehydro-3-deoxy-L-fuconate + NAD+ <=> 2,4-Diketo-3-deoxy-L-fuconate + NADH + H+ (R10690, EC 1.1.1.434). Catalysed by 2-dehydro-3-deoxy-L-fuconate 4-dehydrogenase: Mesau_00686.
- alpha-L-Fucopyranose <=> beta-L-Fucopyranose (R10764, EC 5.1.3.29). Catalysed by L-fucose mutarotase: Mesau_04469, Mesau_05009.
- Mannitol <=> D-Fructose. Mannitol + NAD+ <=> D-Fructose + NADH + H+ (R00868, EC 1.1.1.67). Catalysed by mannitol 2-dehydrogenase: Mesau_00522.
- D-Mannitol 1-phosphate <=> Mannitol. D-Mannitol 1-phosphate + H2O <=> Mannitol + Orthophosphate (R02167, EC 3.1.3.22). Catalysed by mannitol-1-/sugar-/sorbitol-6-phosphatase: Mesau_01204.

Modules complete in this genome
- GDP-Man biosynthesis, Fru-6P => GDP-Man (M01000)
- GDP-D-Rha biosynthesis, GDP-Man => GDP-D-Rha (M01018)
